MapMan bin: Protein biosynthesis > ribosome biogenesis > small ribosomal subunit (SSU) > SSU processome > pre-40S ribosomal subunit nuclear assembly > UtpA module
Species: Elaeis guineensis
Database: MapMan bin assignment (PLAZA 5.0)
Identifier: 17.1.3.2.1.2
Parent bin: Protein biosynthesis > ribosome biogenesis > small ribosomal subunit (SSU) > SSU processome > pre-40S ribosomal subunit nuclear assembly
Child terms with annotated genes: Protein biosynthesis > ribosome biogenesis > small ribosomal subunit (SSU) > SSU processome > pre-40S ribosomal subunit nuclear assembly > UtpA module > assembly factor (UTP4/PCN) (1); Protein biosynthesis > ribosome biogenesis > small ribosomal subunit (SSU) > SSU processome > pre-40S ribosomal subunit nuclear assembly > UtpA module > assembly factor (UTP10) (2); Protein biosynthesis > ribosome biogenesis > small ribosomal subunit (SSU) > SSU processome > pre-40S ribosomal subunit nuclear assembly > UtpA module > assembly factor (SWA1) (1)

Protein biosynthesis > ribosome biogenesis > small ribosomal subunit (SSU) > SSU processome > pre-40S ribosomal subunit nuclear assembly > UtpA module > assembly factor (UTP4/PCN) (1):
- p5.00_sc00423_p0011

Protein biosynthesis > ribosome biogenesis > small ribosomal subunit (SSU) > SSU processome > pre-40S ribosomal subunit nuclear assembly > UtpA module > assembly factor (UTP10) (2):
- p5.00_sc00334_p0015
- p5.00_sc00023_p0115

Protein biosynthesis > ribosome biogenesis > small ribosomal subunit (SSU) > SSU processome > pre-40S ribosomal subunit nuclear assembly > UtpA module > assembly factor (SWA1) (1):
- p5.00_sc00003_p0393
